Reactions without an EC number in the metabolic network seed_Seed190485_4 of Xanthomonas campestris pv. campestris (strain ATCC 33913 / DSM 3586 / NCPPB 528 / LMG 568 / P 25)

- H(+) (translocated) <=> H(+) [extracellular region]
- H(+) (translocated) <=> H(+) [cytoplasm]
- aldehyde dehydrogenase (glyoxylate, NAD) (rxn05734): NADH + 2 H(+) + oxalate <=> NAD(+) + glyoxylate + H2O [cytoplasm]. Genes: peg.112 or (peg.879 and peg.880)
- thiazole phosphate synthesis (rxn09310): ATP + L-tyrosine + 1-deoxy-D-xylulose 5-phosphate + L-cysteine => 4-hydroxybenzyl alcohol + L-alanine + diphosphate + AMP + CO2 + H(+) + 4-methyl-5-(2-phosphooxyethyl)-thiazole + H2O [cytoplasm]. Genes: (peg.189 and peg.3364 and peg.3365) or (peg.3364 and peg.3365 and peg.436)
- R06063 (rxn04132): (S)-5-hydroxyisourate + H2O => (R)-allantoin + CO2 [cytoplasm]
- R06605 (rxn04457): (S)-2-oxo-4-hydroxy-4-carboxy-5-ureidoimidazoline + H(+) => (R)-allantoin + CO2 [cytoplasm]
- R06064 (rxn04133): (S)-5-hydroxyisourate + H2O => CO2 + allantoin [cytoplasm]
- NCAIR synthetase and NCAIR mutase (rxn05229): hydrogencarbonate + 5-amino-1-(5-phospho-beta-D-ribosyl)imidazole + ATP => ADP + H(+) + 5-amino-1-(5-phospho-D-ribosyl)imidazole-4-carboxylate + phosphate [cytoplasm]. Genes: peg.2668 and peg.2669
- fatty-acid--CoA ligase (octadecenoate) (rxn09448): CoA + ATP + octadecenoate => (9Z)-octadecenoyl-CoA + diphosphate + AMP [cytoplasm]. Genes: peg.877 or peg.1982
- fatty-acid--CoA ligase (hexadecenoate), peroxisomal (rxn09450): CoA + ATP + hexadecenoate => diphosphate + AMP + hexadecenoyl-CoA [cytoplasm]. Genes: peg.877 or peg.1982
- 4-amino-5-hydroxymethyl-2-methylpyrimidine synthetase (rxn09997): 2 4-amino-5-hydroxymethyl-2-methylpyrimidine + 2 H(+) + 2 glycolaldehyde + O2 + 2 phosphate <=> 2 5-amino-1-(5-phospho-beta-D-ribosyl)imidazole + 2 H2O [cytoplasm]. Genes: peg.3548
- palmitoyl-cardiolipin synthase (rxn10334): Palmitoylcardiolipin (B. subtilis) + glycerol <=> 2 Phosphatidylglycerol dihexadecanoyl [cytoplasm]. Genes: peg.14 or peg.320 or peg.4314
- myristoyl-cardiolipin synthase (rxn10335): 2 Phosphatidylglycerol ditetradecanoyl <=> Myristoylcardiolipin (B. subtilis) + glycerol [cytoplasm]. Genes: peg.14 or peg.320 or peg.4314
- stearoyl-cardiolipin synthase (rxn10336): Stearoylcardiolipin (B. subtilis) + glycerol <=> 2 Phosphatidylglycerol dioctadecanoyl [cytoplasm]. Genes: peg.14 or peg.320 or peg.4314
- isoheptadecanoyl-cardiolipin synthase (rxn10337): 2 Diisoheptadecanoylphosphatidylglycerol <=> Isoheptadecanoylcardiolipin (B. subtilis) + glycerol [cytoplasm]. Genes: peg.14 or peg.320 or peg.4314
- anteisoheptadecanoyl-cardiolipin synthase (rxn10338): 2 Dianteisoheptadecanoylphosphatidylglycerol <=> Anteisoheptadecanoylcardiolipin (B. subtilis) + glycerol [cytoplasm]. Genes: peg.14 or peg.320 or peg.4314
- isotetradecanoyl-cardiolipin synthase (rxn10339): Isotetradecanoylcardiolipin (B. subtilis) + glycerol <=> 2 Diisotetradecanoylphosphatidylglycerol [cytoplasm]. Genes: peg.14 or peg.320 or peg.4314
- isopentadecanoyl-cardiolipin synthase (rxn10340): 2 Diisopentadecanoylphosphatidylglycerol <=> Isopentadecanoylcardiolipin (B. subtilis) + glycerol [cytoplasm]. Genes: peg.14 or peg.320 or peg.4314
- anteisopentadecanoyl-cardiolipin synthase (rxn10341): 2 Dianteisopentadecanoylphosphatidylglycerol <=> Anteisopentadecanoylcardiolipin (B. subtilis) + glycerol [cytoplasm]. Genes: peg.14 or peg.320 or peg.4314
- isohexadecanoyl-cardiolipin synthase (rxn10342): 2 Diisohexadecanoylphosphatidylglycerol <=> Isohexadecanoylcardiolipin (B. subtilis) + glycerol [cytoplasm]. Genes: peg.14 or peg.320 or peg.4314
- 2-octaprenyl-6-methoxyphenol hydroxylase (rxn12224): 2-methoxy-6-(all-trans-octaprenyl)phenol + O2 => 6-methoxy-2-all-trans-octaprenyl-1,4-benzoquinone + H2O [cytoplasm]. Genes: peg.867
- methionyl aminopeptidase (rxn12634): glycine + L-glutamate <=> Gly glu L + H2O [cytoplasm]. Genes: peg.4179 or peg.1485 or peg.256 or peg.711
- methionyl aminopeptidase (rxn12636): L-alanine + L-methionine <=> Met L ala L + H2O [cytoplasm]. Genes: peg.4179 or peg.1485 or peg.256 or peg.711
- methionyl aminopeptidase (rxn12638): Gly pro L + H2O => L-proline + glycine [cytoplasm]. Genes: peg.4179 or peg.1485 or peg.256 or peg.711
- methionyl aminopeptidase (rxn12640): L-alanine + L-glutamate <=> Ala L glu L + H2O [cytoplasm]. Genes: peg.4179 or peg.1485 or peg.256 or peg.711
- methionyl aminopeptidase (rxn12644): L-alanine + L-threonine <=> Ala L Thr L + H2O [cytoplasm]. Genes: peg.4179 or peg.1485 or peg.256 or peg.711
- methionyl aminopeptidase (rxn12645): L-asparagine + glycine <=> Gly asn L + H2O [cytoplasm]. Genes: peg.4179 or peg.1485 or peg.256 or peg.711
- Peptidoglycan subunit synthesis (rxn10199): di-trans,octa-cis-undecaprenyl diphosphate + Peptidoglycan polymer (n subunits) <=> di-trans,octa-cis-undecaprenyl diphospho-[N-acetyl-alpha-D-glucosaminyl-(1->4)]-N-acetyl-alpha-D-muramoyl-L-alanyl-D-glutamyl-meso-2,6-diaminopimeloyl-D-alanyl-D-alanine + Peptidoglycan polymer (n-1 subunits) [cytoplasm]. Genes: peg.3137 or peg.3455
- (rxn11544): 2 ADP + diphosphate + Hydrogenobyrinate diamide + H(+) + 2 L-glutamate <=> 2 ATP + Hydrogenobyrinate + 2 L-glutamine + H2O [cytoplasm]. Genes: peg.3271
- succinate dehyrdogenase (rxn10126): FADH2 + ubiquinone-8 + 2 H(+) => FAD + ubiquinol-8 [cytoplasm]. Genes: peg.2279 and peg.2281 and peg.2282 and peg.2283
- [Acyl-carrier-protein] acetyltransferase (rxn05458): hexadecanoyl-CoA + ACP <=> CoA + palmitoyl-[acyl-carrier protein] [cytoplasm]. Genes: peg.1082
- [Acyl-carrier-protein] acetyltransferase (rxn05457): tetradecanoyl-CoA + ACP <=> CoA + myristoyl-[acyl-carrier protein] [cytoplasm]. Genes: peg.1082
- O-acetyl-L-homoserine acetate-lyase (L-homocysteine forming) (rxn06078): thiosulfate + O-acetyl-L-homoserine + Thioredoxin <=> L-homocysteine + acetate + sulfite + trdox [cytoplasm]. Genes: peg.3277
- R03314 (rxn02374): L-glutamate 5-semialdehyde => (S)-1-pyrroline-5-carboxylate + H(+) + H2O [cytoplasm]
- 2C-methyl-D-erythritol 2,4 cyclodiphosphate dehydratase (rxn05293): 2-C-methyl-D-erythritol 2,4-cyclic diphosphate + NADH => NAD(+) + (2E)-4-hydroxy-3-methylbut-2-enyl diphosphate + H2O [cytoplasm]. Genes: peg.1900
- R04293 (rxn02989): (2Z,4Z)-2-amino-3-carboxymuconate 6-semialdehyde => H(+) + quinolinate + H2O [cytoplasm]. Genes: peg.1668
- RXN0-5061.c (rxn08711): ADP-L-glycero-beta-D-manno-heptose + L-alpha-D-Hep-(1->5)-[alpha-Kdo-(2->4)]-alpha-Kdo-(2->6)-lipid A (E. coli) <=> ADP + heptosyl-heptosyl-kdo2-lipidA + H(+) [cytoplasm]. Genes: peg.1057
- S-adenosylmethione:2-demethylmenaquinone methyltransferase (rxn10094): S-adenosyl-L-methionine + 2-demethylmenaquinone-8 => S-adenosyl-L-homocysteine + menaquinone-8 + H(+) [cytoplasm]. Genes: peg.3730
- aldehyde dehydrogenase (aminoacetaldehyde, NAD) (rxn05735): NADH + 2 H(+) + glycine <=> NAD(+) + aminoacetaldehyde + H2O [cytoplasm]. Genes: peg.112 or (peg.879 and peg.880)
- R04175 (rxn02916): 6-amino-2-oxohexanoate => Delta(1)-piperideine-2-carboxylate + H2O [cytoplasm]
- (rxn09988): 3 L-arabinose <=> arabinan + 2 H2O [cytoplasm]. Genes: peg.1280
- (bio02237): 0.140266679860475 UTP + 0.20910125423645 GTP + 0.129876555426366 CTP + 0.00481184454040716 (6S)-5,6,7,8-tetrahydrofolate + 0.00481184454040716 adenosylcob(III)alamin + 0.500058227660912 L-alanine + 0.0926226477873489 L-histidine + 0.234678731191541 L-asparagine + 0.215425708898665 L-proline + 0.00481184454040716 CoA + 0.00481184454040716 spermidine + 0.00481184454040716 Ca(2+) + 0.00481184454040716 S-adenosyl-L-methionine + 0.00481184454040716 (6R)-10-formyltetrahydrofolate + 0.00481184454040716 (6S)-5-methyl-5,6,7,8-tetrahydrofolate + 0.00481184454040716 FAD + 0.333545602425228 L-lysine + 0.438656697105253 L-leucine + 0.234678731191541 L-aspartate + 0.2825511109468 L-isoleucine + 0.0924764890282131 di-trans,octa-cis-undecaprenyl diphosphate + 0.0551573071093201 L-tryptophan + 0.00481184454040716 NAD(+) + 0.00481184454040716 NADP(+) + 0.411598395504455 L-valine + 0.00481184454040716 ubiquinone-8 + 40.1701382876085 ATP + 0.13425080409627 L-tyrosine + 0.00481184454040716 Fe(2+) + 0.00481184454040716 Fe(3+) + 0.00481184454040716 Zn(2+) + 0.246646826130356 L-threonine + 0.00481184454040716 pyridoxal 5'-phosphate + 0.00481184454040716 Mn(2+) + 0.00481184454040716 thiamine diphosphate + 0.00481184454040716 riboflavin + 0.00820581556763707 dATP + 0.59580298717143 glycine + 0.0152852494441566 dGTP + 0.0152852494441566 dCTP + 0.256013161299863 L-glutamine + 0.00820581556763707 dTTP + DNA replication + 0.00481184454040716 sulfate + 0.0143985137018114 Anteisoheptadecanoylcardiolipin (B. subtilis) + 0.0143985137018114 Isoheptadecanoylcardiolipin (B. subtilis) + 0.0143985137018114 Stearoylcardiolipin (B. subtilis) + 0.00481184454040716 Mg(2+) + 0.0143985137018114 Dianteisoheptadecanoylphosphatidylethanolamine + 0.0143985137018114 Diisoheptadecanoylphosphatidylethanolamine + 0.00481184454040716 Cu(2+) + 0.0143985137018114 phosphatidylethanolamine dioctadecanoyl + 0.00481184454040716 chloride + 0.209701837406189 L-serine + 0.0889801841103183 L-cysteine + 0.149341010758254 L-methionine + 0.288274982439277 L-arginine + 0.00481184454040716 ACP + 0.256013161299863 L-glutamate + 0.180562127989944 L-phenylalanine + 0.0924764890282131 Peptidoglycan polymer (n subunits) + Protein biosynthesis + RNA transcription + 0.00481184454040716 Co(2+) + 0.00481184454040716 K(+) + 34.7964804613849 H2O => biomass + 40 ADP + 0.602400647108244 diphosphate + 0.00481184454040716 Cobinamide + 0.00481184454040716 5,6-dimethylbenzimidazole + 0.00481184454040716 Apoprotein [acyl carrier protein] + 0.0924764890282131 Peptidoglycan polymer (n-1 subunits) + 39.9951881554596 phosphate [cytoplasm]
